Thiamine diphosphate biosynthesis in Marnyiella aurantia

Class: Cofactor biosynthesis. Proteins placed by automatic annotation (unreviewed entries).

Sub-pathway: thiamine diphosphate from thiamine phosphate
Step 1 of 1: thiamine-phosphate kinase (EC 2.7.4.16). Genes: thiL (H2507_08345, A0A7D7LNN5)
  thiamine phosphate + ATP = thiamine diphosphate + ADP [RHEA:15913]
